UMP biosynthesis via salvage pathway in Sistotremastrum suecicum HHB10207 ss-3

Class: Pyrimidine metabolism. Proteins placed by automatic annotation (unreviewed entries).

Other members. Genes: SISSUDRAFT_351146 (A0A166G2S5)
